Target: Elof1
Organism: Mus musculus (translated from human by orthology)
Evidence: text mining, prediction, high-throughput screens or automatic expansion of pathway diagrams; not curated as such by hand
Identifier: P60003
Protein name: Transcription elongation factor 1 homolog

Text-mined or predicted regulation:
- Transcription factors without a cited paper, each regulates transcription of Elof1: Ctcf, Egr1, Ets1 [PAZAR, DoRothEA confidence D]; Foxa1 [ENCODE-proximal, PAZAR, DoRothEA confidence D]; Foxa2, Gata1, Nrf1, Tal1 [ENCODE-proximal]